7-cyano-7-deazaguanine biosynthesis in Eubacterium oxidoreducens

Class: Purine metabolism. Proteins placed by automatic annotation (unreviewed entries).

Member: 6-carboxytetrahydropterin synthase (EC 4.1.2.50). Genes: SAMN02910417_00279 (A0A1G6A6D2)
  7,8-dihydroneopterin 3'-triphosphate + H2O = 6-carboxy-5,6,7,8-tetrahydropterin + triphosphate + acetaldehyde + 2 H(+) [RHEA:27966]
Member: 7-carboxy-7-deazaguanine synthase (EC 4.3.99.3). Genes: queE (SAMN02910417_00280, A0A1G6A5B7)
  6-carboxy-5,6,7,8-tetrahydropterin + H(+) = 7-carboxy-7-carbaguanine + NH4(+) [RHEA:27974]
Member: 7-cyano-7-deazaguanine synthase (EC 6.3.4.20). Genes: queC (SAMN02910417_00282, A0A1G6A5D4)
  7-carboxy-7-carbaguanine + NH4(+) + 2 ATP = 7-cyano-7-carbaguanine + 2 AMP + 2 diphosphate + 2 H(+) [RHEA:27982]
